Organism: Davidia involucrata
Source: MapMan bin assignment (PLAZA 5.0)

Genes assigned to this bin (3):
- Dinv09354
- Dinv20100
- Dinv36258

MapMan bin: Photosynthesis > calvin cycle > ribulose-1,5-bisphosphat carboxylase/oxygenase (RuBisCo) activity > RuBisCo assembly > assembly factor (RbcX)
Identifier: 1.2.1.2.4
Parent bin: Photosynthesis > calvin cycle > ribulose-1,5-bisphosphat carboxylase/oxygenase (RuBisCo) activity > RuBisCo assembly
